Acetyl-CoA biosynthesis in Paraphotobacterium marinum

Class: Metabolic intermediate biosynthesis. Proteins placed by automatic annotation (unreviewed entries).

Sub-pathway: acetyl-CoA from acetate
Step 1 of 2: acetate kinase (EC 2.7.2.1). Genes: ackA (CF386_00970, A0A220VC19)
  acetate + ATP = acetyl phosphate + ADP [RHEA:11352]
Step 2 of 2: phosphate acetyltransferase (EC 2.3.1.8). Genes: CF386_00975 (A0A220VBI6)
  acetyl-CoA + phosphate = acetyl phosphate + CoA [RHEA:19521]
